One subsystem of EMBL GEMs Acinetobacter soli GFJ2, a genome-scale metabolic model of Acinetobacter soli GFJ2: 12 reactions and 13 genes.
The model file names no subsystems; reactions are grouped by the subsystem or pathway that their identifiers have in BiGG, VMH, KEGG or MetaCyc, so a group may be only a fragment of its pathway.

1. Acetate kinase, EC 2.7.2.15
   Acetate + ATP <-> Acetyl phosphate + ADP  (cytosol)
   Genes: KCV09_RS09445 [WP_004932868_1] or WP_004946814.1

2. Phosphotransacetylase, EC 2.3.1.8
   Acetyl-CoA + Phosphate <-> Acetyl phosphate + CoA  (cytosol)
   Genes: WP_076033475.1

3. Acetyl-CoA synthetase, EC 6.2.1.1
   Acetate + ATP + CoA -> Acetyl-CoA + AMP + Diphosphate  (cytosol)
   Genes: WP_076033178.1

4. Succinyl-CoA:acetate CoA transferase, EC 2.8.3.18
   Acetate + Succinyl-CoA <-> Acetyl-CoA + Succinate  (cytosol)
   Genes: KCV09_RS13150 [WP_004934143_1]

5. Aldose reductase (acetol)
   Acetol + H+ + NADPH -> (S)-Propane-1,2-diol + NADP+  (cytosol)

6. (S)-Malate:(acceptor) oxidoreductase, EC 1.1.5.4
   FAD + L-Malate -> FADH2 + Oxaloacetate  (cytosol)
   Genes: mqo [WP_004935935_1]

7. Oxaloacetate decarboxylase, EC 4.1.1.3
   H+ + Oxaloacetate -> CO2 + Pyruvate  (cytosol)
   Genes: eda [WP_004943699_1]

8. D-lactate dehydrogenase, EC 1.1.1.28
   D-Lactate + NAD+ <-> H+ + NADH + Pyruvate  (cytosol)
   Genes: WP_076033328.1

9. Pyruvate decarboxylase, EC 4.1.1.1
   H+ + Pyruvate -> Acetaldehyde + CO2  (cytosol)
   Genes: WP_076032760.1

10. Alcohol dehydrogenase  reverse rxn  acetaldehyde   ethanol, EC 1.1.1.71
   Acetaldehyde + H+ + NADH -> Ethanol + NAD+  (cytosol)
   Genes: WP_076031934.1

11. Alcohol dehydrogenase (ethanol), EC 1.1.1.71
   Ethanol + NAD+ <-> Acetaldehyde + H+ + NADH  (cytosol)
   Genes: WP_004937247.1 or WP_004937456.1 or WP_076031934.1 or WP_076032550.1

12. D-Lactaldehyde NAD+ oxidoreductase (glutathione-formylating)
   Reduced glutathione + D-Lactaldehyde + NAD+ <-> H+ + (R)-S-Lactoylglutathione + NADH  (cytosol)
   Genes: WP_004937456.1

Genes: KCV09_RS09445, WP_004946814.1, WP_076033178.1, WP_076031934.1, WP_004937247.1, WP_004937456.1, WP_076032550.1, mqo, WP_076033328.1, eda, WP_076033475.1, WP_076032760.1, KCV09_RS13150

Subsystem: Pyruvate metabolism